Organism: Magnolia biondii
Source: MapMan bin assignment (PLAZA 5.0)

Genes assigned to this bin (1):
- MBI18_g13999_MAGBIO

MapMan bin: Chromatin organisation > post-translational histone modification > histone lysine methylation > JmjC group histone demethylase activities > histone demethylase (PKDM9)
Identifier: 12.3.3.8.6
Parent bin: Chromatin organisation > post-translational histone modification > histone lysine methylation > JmjC group histone demethylase activities
